Polyketide sugar unit biosynthesis - Candidatus Competibacteraceae bacterium Lyne_18-Q3-R50-59_BATAC.383_cln
KEGG pathway cbly00523
Organism: Candidatus Competibacteraceae bacterium Lyne_18-Q3-R50-59_BATAC.383_cln (Prokaryotes > Bacteria > other Gammaproteobacteria > unclassified Gammaproteobacteria)
Derived from the reference map by orthology, which does not show that the pathway is active here.
Only part of this genome's gene assignments is listed here.
Class: Metabolism > Metabolism of terpenoids and polyketides

dTDP-L-Rha biosynthesis, Glc-1P => dTDP-L-Rha (module M00793, complete in this genome):
1) D-Glucose 1-phosphate => dTDP-glucose. dTTP + D-Glucose 1-phosphate <=> Diphosphate + dTDP-glucose (R02328, EC 2.7.7.24). Catalysed by glucose-1-phosphate thymidylyltransferase: rfbA (IPM89_01405).
2) dTDP-glucose => dTDP-4-oxo-6-deoxy-D-glucose. dTDP-glucose <=> dTDP-4-oxo-6-deoxy-D-glucose + H2O (R06513, EC 4.2.1.46). Catalysed by dTDP-glucose 4,6-dehydratase: rfbB (IPM89_03120).
3) dTDP-4-oxo-6-deoxy-D-glucose <=> dTDP-4-dehydro-beta-L-rhamnose (R06514, EC 5.1.3.13). Catalysed by dTDP-4-dehydrorhamnose 3,5-epimerase: rfbC (IPM89_01410).
4) dTDP-4-dehydro-beta-L-rhamnose => dTDP-L-rhamnose. dTDP-L-rhamnose + NADP+ <=> dTDP-4-dehydro-beta-L-rhamnose + NADPH + H+ (R02777, EC 1.1.1.133). Catalysed by dTDP-4-dehydrorhamnose reductase: rfbD (IPM89_01415).

Modules complete in this genome:
* dTDP-L-Rha biosynthesis, Glc-1P => dTDP-L-Rha (M00793)
